MAPK signaling pathway - yeast - Paracoccidioides lutzii Pb01
KEGG pathway pbl04011
Organism: Paracoccidioides lutzii Pb01 (Eukaryotes > Fungi > Ascomycetes > Eurotiomycetes)
The steps and any description are KEGG's general ones. This genome's genes are matched to them by orthology.
Only part of this genome's gene assignments is listed here.
Class: Environmental Information Processing > Signal transduction

The S. cerevisiae genome encodes multiple MAP kinase orthologs. One (Fus3) mediates cellular response to peptide pheromones. Another (Kss1) permits adjustment to nutrient limiting conditions. A third (Hog1) is necessary for survival under hyperosmotic conditions. A fourth (Slt2/Mpk1) is required for repair of injuries to the cell wall. As in mammalian cells, these pathways consist of a conserved module in which three kinases phosphorylate each other in sequence. The MAPK is phosphorylated by the MAPK/ERK kinase (MAPKK/MEK), which is itself phosphorylated by a MEK kinase (MAPKKK/MEKK).

Interactions and regulation (reference wiring, genes placed by orthology):
PAAG_09053 [PAK1] activates PAAG_00450 [STE11] by phosphorylation.
PAAG_00450 [STE11] activates PAAG_06020 [STE7] by phosphorylation.
PAAG_06020 [STE7] activates PAAG_05033 [ERK] by phosphorylation.
PAAG_05033 [ERK] activates PAAG_03603 [BNI1] by phosphorylation.
PAAG_01485 [PTP2_3] inhibits PAAG_05033 [ERK] by dephosphorylation.
PAAG_06932 [MSG5] inhibits PAAG_05033 [ERK] by dephosphorylation.
PAAG_07148 [PDPK1] activates PAAG_02441 [PRKCA] by phosphorylation.
PAAG_01485 [PTP2_3] inhibits PAAG_06948 [MAPK7] by dephosphorylation.
PAAG_06948 [MAPK7] indirectly inhibits PAAG_01163 [MIH1].
PAAG_01163 [MIH1] activates PAAG_01186 [CDC28] by dephosphorylation.
PAAG_06932 [MSG5] inhibits PAAG_06948 [MAPK7] by dephosphorylation.
PAAG_04043 activates PAAG_07634 [RHOA].
PAAG_07634 [RHOA] activates PAAG_02441 [PRKCA] and PAAG_03603 [BNI1].
PAAG_01808 [MKK1_2] activates PAAG_06948 [MAPK7] by phosphorylation.
The complex of PAAG_07351 [CLA4] + PAAG_09053 [PAK1] activates PAAG_00450 [STE11] by phosphorylation.
PAAG_00450 [STE11] activates PAAG_05293 [PBS2] by phosphorylation.
PAAG_05293 [PBS2] activates PAAG_00535 [P38] by phosphorylation.
PAAG_00535 [P38] inhibits PAAG_01945 [SKO1] and PAAG_02402 [PRMT5] by phosphorylation.
PAAG_01945 [SKO1] activates PAAG_03649 [TUP1].
PAAG_02402 [PRMT5] inhibits PAAG_08525 [SWE1].
PAAG_08525 [SWE1] inhibits PAAG_01186 [CDC28] by phosphorylation.
PAAG_04020 activates PAAG_03029 [SSK2] by phosphorylation.
PAAG_03029 [SSK2] activates PAAG_05293 [PBS2] by phosphorylation.
PAAG_02594 inhibits PAAG_00535 [P38] by dephosphorylation.
PAAG_01485 [PTP2_3] inhibits PAAG_00535 [P38] by dephosphorylation.

Genes:
PAAG_06099 (PAAG_12155): hypothetical protein [K00006; EC 1.1.1.8]
PAAG_05071: 1,3-beta-glucan synthase component GLS1 [K00706; EC 2.4.1.34]
PAAG_00825: phosphatidylinositol 4-kinase STT4 [K00888; EC 2.7.1.67]
PAAG_05999: phosphatidylinositol-4-phosphate 5-kinase its3 [K00889; EC 2.7.1.68]
PAAG_07640: casein kinase I [K02218; EC 2.7.11.1]
PAAG_02402: arginine N-methyltransferase skb1 [K02516; EC 2.1.1.320]
PAAG_01163: M-phase inducer phosphatase [K02555; EC 3.1.3.48]
PAAG_02441: protein kinase C [K02677; EC 2.7.11.13]
PAAG_08525: mitosis inhibitor protein kinase SWE1 [K03114; EC 2.7.11.1]
PAAG_01454: catalase [K03781; EC 1.11.1.6]
PAAG_01553: catalase B [K03781; EC 1.11.1.6]
PAAG_04580: catalase A [K03781; EC 1.11.1.6]
PAAG_05033: mitogen-activated protein kinase [K04371; EC 2.7.11.24]
PAAG_09053: serine\/threonine-protein kinase ste20 [K04409; EC 2.7.11.1]
PAAG_00535: mitogen-activated protein kinase HOG1 [K04441; EC 2.7.11.24]
PAAG_06948: mitogen-activated protein kinase MKC1 [K04464; EC 2.7.11.24]
PAAG_07634: small GTPase RhoA [K04513]
PAAG_01186: cell division control protein [K04563; EC 2.7.11.22]
PAAG_07148: serine\/threonine-protein kinase ksg1 [K06276; EC 2.7.11.1]
PAAG_03649: WD repeat-containing protein [K06666]
PAAG_01808: MAP kinase kinase MKK1\/SSP32 [K08294; EC 2.7.12.2]
PAAG_01945: transcription factor atf1 [K09051]
PAAG_03135: E3 ubiquitin-protein ligase RSP5 [K10591; EC 2.3.2.26]
PAAG_06020: dual specificity protein kinase FUZ7 [K11226; EC 2.7.12.2]
PAAG_05293: protein kinase wis1 [K11227; EC 2.7.12.2]
PAAG_00450: protein kinase byr2 [K11228; EC 2.7.11.25]
PAAG_03029: MAP kinase kinase kinase wis4 [K11230; EC 2.7.11.25]
PAAG_04020 (PAAG_11788): osomolarity two-component system, response regulator SSK1 [K11233]
PAAG_02708: cell division control protein 24 [K11236]
PAAG_02707 (PAAG_11542): cell division control protein 24 [K11236]
PAAG_03603: cytokinesis protein sepA [K11238]
PAAG_06932: tyrosine-protein phosphatase MSG5 [K11240; EC 3.1.3.48]
PAAG_02594 (PAAG_11520): hypothetical protein [K19704; EC 3.1.3.16]
PAAG_01485: hypothetical protein [K19806; EC 3.1.3.48]
PAAG_07351: serine\/threonine-protein kinase PAK 2 [K19833; EC 2.7.11.1]
PAAG_07740 (PAAG_12413): Rho-type GTPase-activating protein 1/2 [K19839]
PAAG_04043 (PAAG_11792): RHO1 GDP-GTP exchange protein 1/2 [K19842]
